Organism: Vanilla planifolia
Source: MapMan bin assignment (PLAZA 5.0)

Genes assigned to this bin (3):
- HPP92_009250
- HPP92_009331
- HPP92_027342

MapMan bin: Phytohormone action > auxin > perception and signal transduction > substrate adaptor of SCF ubiquitin ligase (TIR1/AFB)
Identifier: 11.2.2.1
Parent bin: Phytohormone action > auxin > perception and signal transduction
